One subsystem of Gut microbiome atlas model msp_1662, a genome-scale metabolic model of unclassified Lachnospiraceae (metagenomic species pangenome msp_1662): 7 reactions.
The model file names no subsystems; reactions are grouped by the subsystem or pathway that their identifiers have in BiGG, VMH, KEGG or MetaCyc, so a group may be only a fragment of its pathway.

reaction | equation | compartment | EC | gene rule | PMID
(S)-malate:NAD+ oxidoreductase | NAD + L-Malate ⇌ NADH + Oxaloacetate + H+ | cytosol | 1.1.1.37 | - | -
Pyruvate:carbon-dioxide ligase (ADP-forming) | ATP + Pyruvate + H2CO3 ⇌ ADP + Phosphate + Oxaloacetate + H+ | cytosol | 6.4.1.1 | - | -
Citrate oxaloacetate-lyase ((pro-3S)-CH2COO- -> acetyl-CoA) | H2O + Acetyl-CoA + Oxaloacetate → CoA + H+ + Citrate | cytosol | 2.3.3.1, 2.3.3.3, 4.1.3.7 | - | -
citrate hydro-lyase | Citrate ⇌ H2O + cis-Aconitate | cytosol | 4.2.1.3, 4.2.1.4 | - | -
isocitrate hydro-lyase | Isocitrate ⇌ H2O + cis-Aconitate | cytosol | 4.2.1.3 | - | -
(S)-Malate hydro-lyase | L-Malate ⇌ H2O + Fumarate | cytosol | 4.2.1.2 | - | -
Succinate:ubiquinone oxidoreductase | Succinate + Q ⇌ Fumarate + QH2 | cytosol | 1.3.5.1 | - | -

Subsystem: Citrate cycle (TCA cycle)